Oxidative Phosphorylation in Massilia alkalitolerans DSM 17462
Subsystem of EMBL GEMs Massilia alkalitolerans DSM 17462, a genome-scale metabolic model of Massilia alkalitolerans DSM 17462. It holds 23 reactions and 38 genes.
The model file names no subsystems; reactions are grouped by the subsystem or pathway that their identifiers have in BiGG, VMH, KEGG or MetaCyc, so a group may be only a fragment of its pathway.

reaction | equation | compartment | EC | gene rule | PMID
CYTBDpp: Cytochrome oxidase bd (ubiquinol-8: 2 protons) (periplasm) | 2 H+ [cytosol] + 0.5 O2 [cytosol] + Ubiquinol-8 [cytosol] -> H2O [cytosol] + Ubiquinone-8 [cytosol] + 2 H+ [periplasm] | several | - | WP_027863596.1 and WP_027863597.1 | -
G3PD5: Glycerol-3-phosphate dehydrogenase (ubiquinone-8) | Glycerol 3-phosphate + Ubiquinone-8 -> Dihydroxyacetone phosphate + Ubiquinol-8 | cytosol | - | WP_027863548.1 | -
GLCDpp: Glucose dehydrogenase (ubiquinone-8 as acceptor) (periplasm) | Ubiquinone-8 [cytosol] + D-Glucose [periplasm] + H2O [periplasm] -> Ubiquinol-8 [cytosol] + D-Gluconate [periplasm] + H+ [periplasm] | several | - | WP_027865612.1 or WP_036214192.1 | -
L_LACD2: L-Lactate dehydrogenase (ubiquinone) | L-Lactate + Ubiquinone-8 -> Pyruvate + Ubiquinol-8 | cytosol | 1.1.2.3 | WP_027867623.1 | -
POX: Pyruvate oxidase | H2O + Pyruvate + Ubiquinone-8 -> Acetate + CO2 + Ubiquinol-8 | cytosol | - | WP_027867520.1 | -
NADH5: NADH dehydrogenase (ubiquinone-8 ) | H+ + Nicotinamide adenine dinucleotide - reduced + Ubiquinone-8 -> Nicotinamide adenine dinucleotide + Ubiquinol-8 | cytosol | - | WP_027868163.1 | -
NADH9: NADH dehydrogenase (demethylmenaquinone-8 & 0 protons) | 2-Demethylmenaquinone 8 + H+ + Nicotinamide adenine dinucleotide - reduced -> 2-Demethylmenaquinol 8 + Nicotinamide adenine dinucleotide | cytosol | - | WP_027868163.1 | -
NADPHQR2: NADPH Quinone Reductase (Ubiquinone-8) | H+ + Nicotinamide adenine dinucleotide phosphate - reduced + Ubiquinone-8 -> Nicotinamide adenine dinucleotide phosphate + Ubiquinol-8 | cytosol | - | WP_027867790.1 | -
NADTRHD: NAD transhydrogenase | Nicotinamide adenine dinucleotide + Nicotinamide adenine dinucleotide phosphate - reduced -> Nicotinamide adenine dinucleotide - reduced + Nicotinamide adenine dinucleotide phosphate | cytosol | 1.6.1.3 | (WP_027866517.1 and WP_027866519.1) or (WP_027866518.1 and WP_027866519.1) | -
NO3R1: Nitrate reductase (Ubiquinol-8) | 2 H+ [cytosol] + Nitrate [cytosol] + Ubiquinol-8 [cytosol] -> H2O [cytosol] + Nitrite [cytosol] + Ubiquinone-8 [cytosol] + 2 H+ [extracellular space] | several | - | WP_027863681.1 and WP_027863682.1 and WP_027863683.1 and WP_084416237.1 | -
NTRIR2x: Nitrite Reductase (NADH) | 5 H+ + 3 Nicotinamide adenine dinucleotide - reduced + Nitrite -> 2 H2O + 3 Nicotinamide adenine dinucleotide + Ammonium | cytosol | 1.7.1.4 | WP_027865920.1 and WP_027865921.1 | -
NO3R1pp: Nitrate reductase (Ubiquinol-8) (periplasm) | 2 H+ [cytosol] + Nitrate [cytosol] + Ubiquinol-8 [cytosol] -> H2O [cytosol] + Nitrite [cytosol] + Ubiquinone-8 [cytosol] + 2 H+ [periplasm] | several | - | WP_027863681.1 and WP_027863682.1 and WP_027863683.1 and WP_084416237.1 | -
QRr | H+ + Nicotinamide adenine dinucleotide phosphate - reduced + Ubiquinone -> Nicotinamide adenine dinucleotide phosphate + Ubiquinol | cytosol | - | WP_027863886.1 | -
THD2: NAD(P) transhydrogenase | Nicotinamide adenine dinucleotide - reduced [cytosol] + Nicotinamide adenine dinucleotide phosphate [cytosol] + 2 H+ [extracellular space] -> 2 H+ [cytosol] + Nicotinamide adenine dinucleotide [cytosol] + Nicotinamide adenine dinucleotide phosphate - reduced [cytosol] | several | 1.6.1.1 | WP_027866518.1 and WP_027866519.1 | -
THD2pp: NAD(P) transhydrogenase (periplasm) | Nicotinamide adenine dinucleotide - reduced [cytosol] + Nicotinamide adenine dinucleotide phosphate [cytosol] + 2 H+ [periplasm] -> 2 H+ [cytosol] + Nicotinamide adenine dinucleotide [cytosol] + Nicotinamide adenine dinucleotide phosphate - reduced [cytosol] | several | 1.6.1.1 | (WP_027866517.1 and WP_027866519.1) or (WP_027866518.1 and WP_027866519.1) | -
TRDR: Thioredoxin reductase (NADPH) | H+ + Nicotinamide adenine dinucleotide phosphate - reduced + Oxidized thioredoxin -> Nicotinamide adenine dinucleotide phosphate + Reduced thioredoxin | cytosol | 1.8.1.9 | WP_027864231.1 or WP_027866027.1 or WP_027867418.1 or WP_036214367.1 or WP_051306380.1 or WP_084416609.1 or (WP_027865507.1 and WP_027866027.1) or (WP_027866027.1 and WP_084416609.1) | -
CYO1b | 0.5 O2 + 2 Ferrocytochrome c C42H53FeN8O6S2 -> H2O + 2 Ferricytochrome c | cytosol | - | (WP_027863614.1 and WP_027863615.1 and WP_027863616.1 and WP_051306108.1) or (WP_027867002.1 and WP_027867003.1 and WP_027867004.1 and WP_027867005.1) | -
CYO1_KT: CYO1 KT | 2 H+ [cytosol] + Ubiquinol-8 [cytosol] + 2 Ferricytochrome c [cytosol] -> Ubiquinone-8 [cytosol] + 2 H+ [periplasm] + 2 Ferrocytochrome c C42H53FeN8O6S2 [cytosol] | several | - | WP_027867482.1 and WP_027867483.1 and WP_027867484.1 | -
L_LACD3: L-Lactate dehydrogenase (menaquinone) | L-Lactate + Menaquinone 8 -> Menaquinol 8 + Pyruvate | cytosol | 1.1.2.3 | WP_027867623.1 | -
NO3R2: Nitrate reductase (Menaquinol-8) | 2 H+ [cytosol] + Menaquinol 8 [cytosol] + Nitrate [cytosol] -> H2O [cytosol] + Menaquinone 8 [cytosol] + Nitrite [cytosol] + 2 H+ [extracellular space] | several | - | WP_027863681.1 and WP_027863682.1 and WP_027863683.1 and WP_084416237.1 | -
NADH10: NADH dehydrogenase (menaquinone-8 & 0 protons) | H+ + Menaquinone 8 + Nicotinamide adenine dinucleotide - reduced -> Menaquinol 8 + Nicotinamide adenine dinucleotide | cytosol | - | WP_027864124.1 or WP_027868163.1 | -
NO3R2pp: Nitrate reductase (Menaquinol-8) (periplasm) | 2 H+ [cytosol] + Menaquinol 8 [cytosol] + Nitrate [cytosol] -> H2O [cytosol] + Menaquinone 8 [cytosol] + Nitrite [cytosol] + 2 H+ [periplasm] | several | - | WP_027863681.1 and WP_027863682.1 and WP_027863683.1 and WP_084416237.1 | -
NADPHQR3: NADPH Quinone Reductase (Menaquinone-8) | H+ + Menaquinone 8 + Nicotinamide adenine dinucleotide phosphate - reduced -> Menaquinol 8 + Nicotinamide adenine dinucleotide phosphate | cytosol | - | WP_027864124.1 | -